Organism: Brachypodium stacei
Source: PlantRegMap
Method: promoter scan with the factor's binding motif, no further support

Genes with the motif in their promoter (1404):
Brast01G001200 Brast01G002300 Brast01G002800 Brast01G003700 Brast01G008700 Brast01G009000 Brast01G009200 Brast01G012400 Brast01G013300 Brast01G018100 Brast01G020800 Brast01G024900 Brast01G025400 Brast01G025800 Brast01G028300 Brast01G028600 Brast01G033400 Brast01G038600 Brast01G042300 Brast01G042600 Brast01G043500 Brast01G045600 Brast01G047400 Brast01G047700 Brast01G051900
Brast01G052900 Brast01G055900 Brast01G057700 Brast01G068000 Brast01G071000 Brast01G074600 Brast01G074700 Brast01G083900 Brast01G087600 Brast01G098300 Brast01G109800 Brast01G111200 Brast01G113400 Brast01G114800 Brast01G122400 Brast01G124300 Brast01G124800 Brast01G126400 Brast01G128500 Brast01G129200 Brast01G129500 Brast01G132000 Brast01G149200 Brast01G150500 Brast01G162000
Brast01G162300 Brast01G162700 Brast01G168200 Brast01G169200 Brast01G173000 Brast01G174700 Brast01G178300 Brast01G179700 Brast01G180200 Brast01G183200 Brast01G184200 Brast01G184800 Brast01G185700 Brast01G187900 Brast01G188600 Brast01G195400 Brast01G199200 Brast01G205500 Brast01G209300 Brast01G212000 Brast01G215300 Brast01G216100 Brast01G216200 Brast01G218600 Brast01G218800
Brast01G220600 Brast01G226200 Brast01G228300 Brast01G228800 Brast01G228900 Brast01G230600 Brast01G231400 Brast01G233300 Brast01G234000 Brast01G234100 Brast01G234800 Brast01G241100 Brast01G242800 Brast01G243500 Brast01G248000 Brast01G251300 Brast01G251800 Brast01G252300 Brast01G262300 Brast01G263200 Brast01G265300 Brast01G272500 Brast01G273400 Brast01G277700 Brast01G278400
Brast01G283100 Brast01G286000 Brast01G288500 Brast01G288900 Brast01G297000 Brast01G297500 Brast01G299900 Brast01G300000 Brast01G305000 Brast01G305300 Brast01G306300 Brast01G307100 Brast01G309900 Brast01G310800 Brast01G315500 Brast01G318100 Brast01G319700 Brast01G321300 Brast01G323900 Brast01G327200 Brast01G329100 Brast01G330200 Brast01G330300 Brast01G330900 Brast01G331200
Brast01G331600 Brast01G343800 Brast01G347700 Brast01G349300 Brast01G353700 Brast01G354100 Brast01G355300 Brast01G355600 Brast01G355900 Brast01G361600 Brast01G365100 Brast01G370700 Brast01G374900 Brast01G375200 Brast01G377900 Brast01G378000 Brast01G378600 Brast01G378800 Brast01G379000 Brast01G379400 Brast01G380000 Brast01G380200 Brast01G382900 Brast01G383400 Brast01G386900
Brast01G389700 Brast01G393400 Brast01G395400 Brast01G396600 Brast01G397800 Brast01G397900 Brast01G398000 Brast01G399000 Brast01G403100 Brast01G403200 Brast01G405500 Brast01G407700 Brast01G411700 Brast01G412700 Brast01G414700 Brast02G001800 Brast02G003800 Brast02G004500 Brast02G005300 Brast02G006700 Brast02G007000 Brast02G007300 Brast02G008300 Brast02G008600 Brast02G008800
Brast02G009200 Brast02G013700 Brast02G017600 Brast02G019600 Brast02G021600 Brast02G029500 Brast02G030700 Brast02G031900 Brast02G035300 Brast02G035400 Brast02G035700 Brast02G035800 Brast02G038500 Brast02G041700 Brast02G042300 Brast02G046000 Brast02G046300 Brast02G047200 Brast02G049100 Brast02G050000 Brast02G051400 Brast02G052700 Brast02G054200 Brast02G054700 Brast02G054900
Brast02G056200 Brast02G059100 Brast02G062200 Brast02G063200 Brast02G067400 Brast02G072700 Brast02G077200 Brast02G077600 Brast02G079600 Brast02G079700 Brast02G083100 Brast02G089200 Brast02G090400 Brast02G094800 Brast02G096500 Brast02G096700 Brast02G099400 Brast02G107400 Brast02G111200 Brast02G111400 Brast02G113300 Brast02G114300 Brast02G120400 Brast02G121700 Brast02G123000
Brast02G126800 Brast02G129400 Brast02G132900 Brast02G142500 Brast02G146500 Brast02G152300 Brast02G155800 Brast02G156000 Brast02G156100 Brast02G162000 Brast02G163400 Brast02G164200 Brast02G164300 Brast02G168200 Brast02G168700 Brast02G169200 Brast02G170500 Brast02G175300 Brast02G181900 Brast02G183700 Brast02G184700 Brast02G184900 Brast02G185500 Brast02G185800 Brast02G185900
Brast02G186600 Brast02G188800 Brast02G190200 Brast02G191400 Brast02G191900 Brast02G192000 Brast02G192100 Brast02G192200 Brast02G192300 Brast02G194400 Brast02G197200 Brast02G198900 Brast02G200100 Brast02G201800 Brast02G204300 Brast02G206300 Brast02G206800 Brast02G210100 Brast02G221300 Brast02G222300 Brast02G225000 Brast02G230100 Brast02G234300 Brast02G236100 Brast02G239500
Brast02G242100 Brast02G248300 Brast02G251600 Brast02G254000 Brast02G254100 Brast02G254700 Brast02G257000 Brast02G264600 Brast02G265100 Brast02G267200 Brast02G268400 Brast02G270100 Brast02G270200 Brast02G270800 Brast02G271800 Brast02G272700 Brast02G276000 Brast02G277400 Brast02G278500 Brast02G281900 Brast02G285100 Brast02G286400 Brast02G291300 Brast02G297800 Brast02G301500
Brast02G303500 Brast02G304600 Brast02G308100 Brast02G309500 Brast02G312300 Brast02G326200 Brast02G328200 Brast02G330400 Brast02G334400 Brast02G337100 Brast02G339000 Brast02G339400 Brast02G342900 Brast02G346900 Brast02G349700 Brast02G350100 Brast02G350400 Brast02G350500 Brast02G353000 Brast02G356400 Brast02G356500 Brast02G358900 Brast02G359300 Brast02G360000 Brast02G363700
Brast02G364700 Brast02G367100 Brast02G369500 Brast02G371200 Brast02G371600 Brast02G373600 Brast02G374100 Brast02G375400 Brast02G378100 Brast02G380600 Brast02G380900 Brast02G381300 Brast02G390700 Brast02G391300 Brast02G391600 Brast02G393300 Brast02G393900 Brast02G394300 Brast02G394900 Brast02G395000 Brast02G395200 Brast02G395600 Brast03G003000 Brast03G003100 Brast03G003200
Brast03G004700 Brast03G005100 Brast03G011800 Brast03G013200 Brast03G014000 Brast03G014400 Brast03G015100 Brast03G016500 Brast03G017100 Brast03G018000 Brast03G019600 Brast03G023600 Brast03G024400 Brast03G025000 Brast03G026700 Brast03G027100 Brast03G032100 Brast03G033400 Brast03G033600 Brast03G033700 Brast03G037300 Brast03G037400 Brast03G037600 Brast03G037700 Brast03G040100
Brast03G040300 Brast03G040900 Brast03G041600 Brast03G045100 Brast03G046900 Brast03G052200 Brast03G055500 Brast03G055900 Brast03G056700 Brast03G057300 Brast03G057400 Brast03G059200 Brast03G061300 Brast03G061800 Brast03G064000 Brast03G066400 Brast03G066900 Brast03G069200 Brast03G069500 Brast03G070900 Brast03G072900 Brast03G073500 Brast03G074400 Brast03G075100 Brast03G078700
Brast03G080500 Brast03G083800 Brast03G084100 Brast03G086400 Brast03G087800 Brast03G088300 Brast03G091400 Brast03G093200 Brast03G095200 Brast03G095700 Brast03G100200 Brast03G101900 Brast03G102700 Brast03G103000 Brast03G112000 Brast03G116500 Brast03G118100 Brast03G122700 Brast03G125700 Brast03G129400 Brast03G133400 Brast03G134300 Brast03G136300 Brast03G137200 Brast03G140500
Brast03G142700 Brast03G146900 Brast03G150000 Brast03G153000 Brast03G156900 Brast03G161200 Brast03G168400 Brast03G171700 Brast03G172100 Brast03G172700 Brast03G174800 Brast03G180200 Brast03G181600 Brast03G182000 Brast03G183000 Brast03G184100 Brast03G186700 Brast03G188800 Brast03G189400 Brast03G190600 Brast03G191600 Brast03G198100 Brast03G199400 Brast03G201600 Brast03G204000
Brast03G205200 Brast03G205800 Brast03G206100 Brast03G206900 Brast03G207000 Brast03G210800 Brast03G212500 Brast03G214800 Brast03G217400 Brast03G217800 Brast03G220700 Brast03G227300 Brast03G229800 Brast03G231200 Brast03G232300 Brast03G232800 Brast03G232900 Brast03G236300 Brast03G237000 Brast03G237200 Brast03G237300 Brast03G238200 Brast03G240600 Brast03G240700 Brast03G242000
Brast03G249100 Brast03G253500 Brast03G255600 Brast03G259900 Brast03G263700 Brast03G264800 Brast03G265300 Brast03G267900 Brast03G269300 Brast03G269900 Brast03G270300 Brast03G270700 Brast03G271700 Brast03G274600 Brast03G275300 Brast03G275600 Brast03G279700 Brast03G282800 Brast03G284800 Brast03G286300 Brast03G287300 Brast03G290500 Brast03G295000 Brast03G297300 Brast03G301500
Brast03G302000 Brast03G302200 Brast03G302300 Brast03G305200 Brast03G305300 Brast03G307900 Brast03G309500 Brast03G309600 Brast03G309800 Brast03G310300 Brast03G310400 Brast04G000800 Brast04G001000 Brast04G001900 Brast04G003500 Brast04G004200 Brast04G005400 Brast04G006300 Brast04G006500 Brast04G011100 Brast04G011400 Brast04G015600 Brast04G016100 Brast04G016200 Brast04G019000
Brast04G023300 Brast04G024300 Brast04G029300 Brast04G033200 Brast04G033800 Brast04G037800 Brast04G041500 Brast04G045800 Brast04G047800 Brast04G048300 Brast04G049400 Brast04G051000 Brast04G051900 Brast04G052900 Brast04G054500 Brast04G057400 Brast04G057700 Brast04G065000 Brast04G065400 Brast04G079500 Brast04G081400 Brast04G083500 Brast04G088400 Brast04G090400 Brast04G090500
Brast04G094000 Brast04G102500 Brast04G110700 Brast04G114400 Brast04G115000 Brast04G124000 Brast04G124300 Brast04G125600 Brast04G135800 Brast04G154800 Brast04G154900 Brast04G160400 Brast04G162200 Brast04G164300 Brast04G165100 Brast04G165800 Brast04G166400 Brast04G166800 Brast04G168500 Brast04G168800 Brast04G169000 Brast04G173900 Brast04G175400 Brast04G180300 Brast04G183500
Brast04G183600 Brast04G183900 Brast04G193200 Brast04G195200 Brast04G197200 Brast04G199700 Brast04G200400 Brast04G200800 Brast04G202200 Brast04G203300 Brast04G209600 Brast04G211000 Brast04G216500 Brast04G218700 Brast04G221400 Brast04G222200 Brast04G225500 Brast04G226100 Brast04G226600 Brast04G227900 Brast04G228300 Brast04G231300 Brast04G235200 Brast04G238400 Brast04G239400
Brast04G241400 Brast04G241900 Brast04G242700 Brast04G243600 Brast04G247700 Brast04G251600 Brast04G252800 Brast04G255200 Brast04G258100 Brast04G263800 Brast04G263900 Brast04G265500 Brast04G266100 Brast04G268000 Brast04G275200 Brast04G277000 Brast04G278000 Brast04G279300 Brast04G281100 Brast04G281700 Brast04G282500 Brast04G282600 Brast04G283900 Brast04G284900 Brast04G285900
Brast04G286200 Brast04G288100 Brast04G289300 Brast04G289400 Brast04G294400 Brast04G297300 Brast04G303400 Brast04G308100 Brast04G315200 Brast04G316900 Brast04G319500 Brast04G319700 Brast04G320300 Brast04G320400 Brast04G321400 Brast04G321800 Brast04G323500 Brast04G324300 Brast04G324400 Brast04G324900 Brast04G325000 Brast04G326100 Brast04G326700 Brast04G331200 Brast04G332300
Brast04G333000 Brast04G335800 Brast04G336000 Brast04G336800 Brast04G337000 Brast04G337400 Brast04G337500 Brast04G337700 Brast04G338600 Brast04G339000 Brast04G339100 Brast04G339300 Brast04G339600 Brast04G340900 Brast04G342300 Brast05G005000 Brast05G005700 Brast05G005800 Brast05G006300 Brast05G006800 Brast05G007000 Brast05G008100 Brast05G009900 Brast05G010700 Brast05G011100
Brast05G015800 Brast05G017000 Brast05G019600 Brast05G023300 Brast05G025800 Brast05G025900 Brast05G027600 Brast05G029100 Brast05G030200 Brast05G033000 Brast05G033300 Brast05G033800 Brast05G034400 Brast05G035800 Brast05G036000 Brast05G036200 Brast05G036700 Brast05G039200 Brast05G039800 Brast05G045200 Brast05G047100 Brast05G047900 Brast05G049100 Brast05G050100 Brast05G051600
Brast05G052100 Brast05G052200 Brast05G054300 Brast05G068700 Brast05G071400 Brast05G075400 Brast05G078100 Brast05G081700 Brast05G083800 Brast05G084900 Brast05G086000 Brast05G086100 Brast05G087600 Brast05G088100 Brast05G090700 Brast05G091000 Brast05G092400 Brast05G095800 Brast05G098200 Brast05G100700 Brast05G107500 Brast05G112300 Brast05G117800 Brast05G118400 Brast05G121900
Brast05G125500 Brast05G133600 Brast05G135400 Brast05G141000 Brast05G144200 Brast05G147900 Brast05G150600 Brast05G155900 Brast05G156900 Brast05G157300 Brast05G157700 Brast05G157800 Brast05G158700 Brast05G159500 Brast05G169900 Brast05G171100 Brast05G173600 Brast05G174000 Brast05G174100 Brast05G174400 Brast05G175800 Brast05G177700 Brast05G184600 Brast05G188300 Brast05G190700
Brast05G195200 Brast05G195500 Brast05G199700 Brast05G200300 Brast05G202500 Brast05G209300 Brast05G211000 Brast05G213200 Brast05G215100 Brast05G219200 Brast05G222000 Brast05G223100 Brast05G223200 Brast05G224100 Brast05G225400 Brast05G226000 Brast05G226100 Brast05G227200 Brast05G229900 Brast05G232000 Brast05G232800 Brast05G235300 Brast05G235800 Brast05G243600 Brast05G244100
Brast05G248200 Brast05G248300 Brast05G250300 Brast05G251000 Brast05G256600 Brast05G258300 Brast05G260700 Brast05G261800 Brast05G262100 Brast05G263400 Brast05G264200 Brast05G264900 Brast05G265000 Brast05G266100 Brast05G267000 Brast05G269500 Brast05G277000 Brast05G281600 Brast05G282700 Brast05G283100 Brast05G283200 Brast05G286200 Brast05G286900 Brast05G287000 Brast05G289700
Brast05G290800 Brast05G291400 Brast05G291900 Brast05G292200 Brast05G292500 Brast05G293200 Brast05G293300 Brast05G293400 Brast05G293600 Brast05G299500 Brast05G299700 Brast05G300000 Brast05G300200 Brast05G301300 Brast05G301500 Brast05G301800 Brast06G000500 Brast06G000700 Brast06G001700 Brast06G002000 Brast06G002300 Brast06G003200 Brast06G004400 Brast06G004500 Brast06G005700
Brast06G007700 Brast06G009200 Brast06G009400 Brast06G010400 Brast06G013600 Brast06G014900 Brast06G016900 Brast06G017100 Brast06G017700 Brast06G018100 Brast06G018800 Brast06G019300 Brast06G020400 Brast06G020500 Brast06G024100 Brast06G025200 Brast06G028100 Brast06G029000 Brast06G031500 Brast06G033700 Brast06G035400 Brast06G037100 Brast06G037300 Brast06G040500 Brast06G042600
Brast06G044700 Brast06G046600 Brast06G048500 Brast06G056600 Brast06G056700 Brast06G056800 Brast06G059000 Brast06G059700 Brast06G059800 Brast06G068200 Brast06G069900 Brast06G072400 Brast06G082200 Brast06G096900 Brast06G098100 Brast06G098700 Brast06G099600 Brast06G102300 Brast06G103600 Brast06G105300 Brast06G107600 Brast06G108900 Brast06G113400 Brast06G114500 Brast06G122500
Brast06G123900 Brast06G124600 Brast06G134400 Brast06G136800 Brast06G138000 Brast06G142300 Brast06G143300 Brast06G149900 Brast06G150500 Brast06G155300 Brast06G162700 Brast06G165800 Brast06G168700 Brast06G169000 Brast06G169800 Brast06G173800 Brast06G176500 Brast06G179300 Brast06G179400 Brast06G187800 Brast06G190900 Brast06G193100 Brast06G197900 Brast06G198200 Brast06G199200
Brast06G199300 Brast06G201900 Brast06G203300 Brast06G204700 Brast06G206200 Brast06G211400 Brast06G211900 Brast06G213300 Brast06G214500 Brast06G216400 Brast06G216600 Brast06G216700 Brast06G217900 Brast06G218000 Brast06G219100 Brast06G221800 Brast06G222700 Brast06G224100 Brast06G225000 Brast06G231700 Brast06G233100 Brast06G235500 Brast06G235900 Brast06G236600 Brast06G237000
Brast06G237400 Brast06G238800 Brast06G239900 Brast06G240600 Brast06G241600 Brast06G241700 Brast06G242400 Brast06G242900 Brast06G245300 Brast07G000500 Brast07G006300 Brast07G006400 Brast07G007700 Brast07G013100 Brast07G014600 Brast07G018900 Brast07G019200 Brast07G022700 Brast07G023200 Brast07G024000 Brast07G027700 Brast07G029000 Brast07G029200 Brast07G033000 Brast07G033900
Brast07G039500 Brast07G042600 Brast07G046600 Brast07G046900 Brast07G048200 Brast07G058400 Brast07G060300 Brast07G060600 Brast07G062100 Brast07G064300 Brast07G064700 Brast07G067900 Brast07G069500 Brast07G070400 Brast07G071400 Brast07G079900 Brast07G087900 Brast07G093700 Brast07G094800 Brast07G100500 Brast07G101300 Brast07G107400 Brast07G107900 Brast07G117100 Brast07G117800
Brast07G119600 Brast07G120400 Brast07G125900 Brast07G126900 Brast07G127400 Brast07G127800 Brast07G129300 Brast07G130600 Brast07G131500 Brast07G132900 Brast07G134300 Brast07G139200 Brast07G139900 Brast07G146400 Brast07G146500 Brast07G151400 Brast07G153900 Brast07G154100 Brast07G156300 Brast07G156500 Brast07G157500 Brast07G162500 Brast07G163400 Brast07G165600 Brast07G167900
Brast07G169300 Brast07G180100 Brast07G184600 Brast07G186600 Brast07G191000 Brast07G194700 Brast07G206200 Brast07G207100 Brast07G207300 Brast07G208000 Brast07G209300 Brast07G210600 Brast07G211100 Brast07G214100 Brast07G216400 Brast07G216700 Brast07G217700 Brast07G217900 Brast07G219300 Brast07G219600 Brast07G219700 Brast07G220400 Brast07G225000 Brast07G226800 Brast07G228900
Brast07G229800 Brast07G231200 Brast07G232100 Brast07G232300 Brast07G235800 Brast07G237400 Brast07G239900 Brast07G240700 Brast07G241400 Brast07G241900 Brast07G244000 Brast07G244100 Brast07G245200 Brast07G245300 Brast07G245600 Brast07G246300 Brast08G000100 Brast08G000200 Brast08G001800 Brast08G002300 Brast08G007400 Brast08G008100 Brast08G009000 Brast08G010300 Brast08G011400
Brast08G012500 Brast08G013800 Brast08G017300 Brast08G017800 Brast08G021900 Brast08G023200 Brast08G023500 Brast08G026800 Brast08G032700 Brast08G035100 Brast08G035300 Brast08G036100 Brast08G047400 Brast08G051500 Brast08G051900 Brast08G053300 Brast08G053400 Brast08G053900 Brast08G054100 Brast08G055700 Brast08G058400 Brast08G065700 Brast08G071000 Brast08G074400 Brast08G074500
Brast08G079400 Brast08G082100 Brast08G083000 Brast08G084600 Brast08G085000 Brast08G085100 Brast08G091400 Brast08G091800 Brast08G093800 Brast08G094100 Brast08G094800 Brast08G097100 Brast08G097200 Brast08G097400 Brast08G099200 Brast08G102200 Brast08G103200 Brast08G105300 Brast08G107200 Brast08G107400 Brast08G110600 Brast08G111100 Brast08G114000 Brast08G114800 Brast08G116700
Brast08G127000 Brast08G130100 Brast08G134000 Brast08G134200 Brast08G134700 Brast08G139900 Brast08G144300 Brast08G145200 Brast08G145300 Brast08G149500 Brast08G150300 Brast08G152200 Brast08G157900 Brast08G159700 Brast08G161000 Brast08G166700 Brast08G170500 Brast08G172100 Brast08G173900 Brast08G178300 Brast08G178600 Brast08G179600 Brast08G181600 Brast08G186400 Brast08G190000
Brast08G190100 Brast08G192500 Brast08G194400 Brast08G196400 Brast08G196600 Brast08G201800 Brast08G201900 Brast08G202600 Brast08G209200 Brast08G210800 Brast08G211200 Brast08G214400 Brast08G216200 Brast08G219800 Brast08G220000 Brast08G220600 Brast08G220700 Brast08G220900 Brast08G223200 Brast08G223700 Brast08G224900 Brast08G227800 Brast08G228400 Brast08G233300 Brast08G235500
Brast08G237000 Brast08G237100 Brast08G237300 Brast08G238200 Brast08G240200 Brast08G240500 Brast08G241800 Brast08G243500 Brast08G244000 Brast08G244500 Brast08G244600 Brast08G245400 Brast08G245800 Brast08G249200 Brast09G001300 Brast09G001400 Brast09G001800 Brast09G002300 Brast09G003600 Brast09G003900 Brast09G006100 Brast09G006500 Brast09G008500 Brast09G010000 Brast09G010200
Brast09G010800 Brast09G012800 Brast09G017100 Brast09G017900 Brast09G018300 Brast09G019300 Brast09G019400 Brast09G033600 Brast09G036200 Brast09G036500 Brast09G038700 Brast09G040700 Brast09G041700 Brast09G046800 Brast09G049900 Brast09G050300 Brast09G053100 Brast09G053300 Brast09G056400 Brast09G061600 Brast09G062000 Brast09G063100 Brast09G069900 Brast09G070000 Brast09G077200
Brast09G077500 Brast09G081200 Brast09G089100 Brast09G089300 Brast09G091900 Brast09G092700 Brast09G092900 Brast09G094800 Brast09G097700 Brast09G100800 Brast09G101600 Brast09G102700 Brast09G102800 Brast09G111100 Brast09G111300 Brast09G116000 Brast09G117000 Brast09G117300 Brast09G119700 Brast09G119800 Brast09G122700 Brast09G127000 Brast09G127100 Brast09G129600 Brast09G130200
Brast09G139700 Brast09G141100 Brast09G144600 Brast09G146200 Brast09G147200 Brast09G151500 Brast09G156000 Brast09G158700 Brast09G163900 Brast09G164100 Brast09G165300 Brast09G166000 Brast09G166500 Brast09G183900 Brast09G185300 Brast09G186700 Brast09G188600 Brast09G188800 Brast09G189500 Brast09G189800 Brast09G190700 Brast09G214000 Brast09G214300 Brast09G217300 Brast09G221600
Brast09G225600 Brast09G227600 Brast09G227700 Brast09G231000 Brast09G231400 Brast09G234100 Brast09G234700 Brast09G235200 Brast09G239200 Brast09G242700 Brast09G245300 Brast09G246900 Brast09G249100 Brast09G253300 Brast09G257900 Brast09G261200 Brast09G262900 Brast09G265200 Brast09G265600 Brast09G266100 Brast09G267000 Brast09G267200 Brast09G268600 Brast09G269700 Brast09G269800
Brast09G271100 Brast09G271200 Brast09G271400 Brast09G271500 Brast09G271800 Brast10G000300 Brast10G001600 Brast10G001900 Brast10G002100 Brast10G002300 Brast10G002400 Brast10G002500 Brast10G004900 Brast10G005200 Brast10G006600 Brast10G006700 Brast10G008200 Brast10G009200 Brast10G012900 Brast10G015100 Brast10G017500 Brast10G018000 Brast10G020200 Brast10G020700 Brast10G022200
Brast10G024400 Brast10G025900 Brast10G026000 Brast10G026300 Brast10G027600 Brast10G030400 Brast10G032700 Brast10G032900 Brast10G033800 Brast10G034200 Brast10G034600 Brast10G038100 Brast10G039900 Brast10G045200 Brast10G049200 Brast10G053000 Brast10G058200 Brast10G058400 Brast10G059700 Brast10G059800 Brast10G060300 Brast10G061900 Brast10G063700 Brast10G065900 Brast10G071700
Brast10G072600 Brast10G072800 Brast10G073300 Brast10G081200 Brast10G082700 Brast10G089100 Brast10G091200 Brast10G094700 Brast10G097700 Brast10G098800 Brast10G099000 Brast10G100800 Brast10G101100 Brast10G109600 Brast10G113800 Brast10G114700 Brast10G118200 Brast10G119300 Brast10G119900 Brast10G126000 Brast10G126200 Brast10G126400 Brast10G130100 Brast10G131400 Brast10G131500
Brast10G133400 Brast10G133600 Brast10G133800 Brast10G133900 Brast10G135900 Brast10G136700 Brast10G140600 Brast10G142100 Brast10G144100 Brast10G149700 Brast10G151100 Brast10G151500 Brast10G154600 Brast10G154700 Brast10G155200 Brast10G160200 Brast10G160700 Brast10G161500 Brast10G162000 Brast10G162200 Brast10G163400 Brast10G166700 Brast10G167000 Brast10G167400 Brast10G169500
Brast10G171900 Brast10G173600 Brast10G173700 Brast10G174100 Brast10G175100 Brast10G175200 Brast10G176000 Brast10G176500 Brast10G176700 Brast10G176900 Brast10G177500 Brast10G184000 Brast10G187800 Brast10G187900 Brast10G188500 Brast10G190400 Brast10G190500 Brast10G190700 Brast10G190800 Brast10G190900 Brast10G191700 Brast10G193900 Brast10G194300 Brast10G195600 Brast10G196300
Brast10G198400 Brast10G198500 Brast10G200100 Brast10G200600

Regulon: Brast01G166600 targets
